Organism: Streptococcus agalactiae 2603V/R. Proteins placed by automatic annotation (unreviewed entries).

Sub-pathway: L-isoleucine from 2-oxobutanoate
Step 4 of 4: branched-chain-amino-acid transaminase (EC 2.6.1.42). Genes: ilvE (SAG1152, Q8DZE9)
  L-valine + 2-oxoglutarate = 3-methyl-2-oxobutanoate + L-glutamate [RHEA:24813]
  L-isoleucine + 2-oxoglutarate = (S)-3-methyl-2-oxopentanoate + L-glutamate [RHEA:24801]
  L-leucine + 2-oxoglutarate = 4-methyl-2-oxopentanoate + L-glutamate [RHEA:18321]

Pathway: L-isoleucine biosynthesis (amino-acid biosynthesis) in Streptococcus agalactiae 2603V/R.
